Organism: Oryza sativa Japonica Group
Source: MapMan bin assignment (MapMan store resource 541)

Genes assigned to this bin (6):
- LOC_Os05g07740
- LOC4327633 (leucine-rich repeat receptor-like serine/threonine-protein kinase RGI4)
- LOC4345915 (LRR receptor-like serine/threonine-protein kinase RGI3)
- LOC4341409 (LRR receptor-like serine/threonine-protein kinase RGI5)
- LOC4335004 (LRR receptor-like serine/threonine-protein kinase RGI2)
- LOC4347378 (leucine-rich repeat receptor-like serine/threonine-protein kinase RGI4)

MapMan bin: Phytohormone action > signalling peptides > NCRP (non-cysteine-rich-peptide) category > GLV/RGF/CLEL-peptide activity > RGF-peptide receptor (RGFR)
Identifier: 11.10.1.8.2
Parent bin: Phytohormone action > signalling peptides > NCRP (non-cysteine-rich-peptide) category > GLV/RGF/CLEL-peptide activity
